Organism: Chara braunii
Source: MapMan bin assignment (PLAZA 5.0)

BASS family (2):
CBR_g22393, CBR_g48207

AEC family (6):
CBR_g50423, CBR_g29962, CBR_g29961, CBR_g41200, CBR_g50425, CBR_g84230

MapMan bin: Solute transport > carrier-mediated transport > BART superfamily
Identifier: 24.2.5
Parent bin: Solute transport > carrier-mediated transport
Child terms with annotated genes: Solute transport > carrier-mediated transport > BART superfamily > BASS family (2); Solute transport > carrier-mediated transport > BART superfamily > AEC family (6)
